Peptidoglycan recycling in Janthinobacterium agaricidamnosum NBRC 102515 = DSM 9628

Class: Cell wall biogenesis. Proteins placed by automatic annotation (unreviewed entries).

Member: anhydro-N-acetylmuramic acid kinase (EC 2.7.1.170). Genes: anmK (GJA_4599, W0VBE7)
  1,6-anhydro-N-acetyl-beta-muramate + ATP + H2O = N-acetyl-D-muramate 6-phosphate + ADP + H(+) [RHEA:24952]
Member: N-acetylmuramic acid 6-phosphate etherase (EC 4.2.1.126). Genes: murQ (GJA_23, W0UYH1)
  N-acetyl-D-muramate 6-phosphate + H2O = N-acetyl-D-glucosamine 6-phosphate + (R)-lactate [RHEA:26410]
Member: UDP-N-acetylmuramate L-alanyl-gamma-D-glutamyl-meso-2,6-diaminoheptanedioate ligase (EC 6.3.2.45). Genes: mpl (GJA_752, W0V0L5)
  UDP-N-acetyl-alpha-D-muramate + L-alanyl-gamma-D-glutamyl-meso-2,6-diaminopimelate + ATP = UDP-N-acetyl-alpha-D-muramoyl-L-alanyl-gamma-D-glutamyl-meso-2,6-diaminopimelate + ADP + phosphate + H(+) [RHEA:29563]
